Regulon: LOC103852197 targets (part 2 of 2)
Species: Brassica rapa
Database: PlantRegMap

Genes with the motif in their promoter, continued:
LOC103835866, LOC103857002, LOC103852084, LOC103856079, LOC103857802, LOC103836797, LOC103853072, LOC103834944, LOC103866772, LOC103862822, LOC103857636, LOC103833953, LOC103840295, LOC103841794, LOC103830697, LOC103861652, LOC103867904, LOC103872681, LOC103837517, LOC103862594, LOC103847173, LOC103833795, LOC103854067, LOC103869492, LOC103846109,
LOC103873195, LOC103859125, LOC103874486, LOC103846561, LOC103832117, LOC103830819, LOC103856213, TRNAP-UGG, LOC103833547, LOC103866477, LOC103837820, LOC103862086, LOC103837651, LOC103833704, LOC103832136, LOC103840128, LOC103861552, LOC103855997, LOC103858392, LOC103835626, LOC103828836, LOC103861918, LOC103862768, LOC103843563, LOC103869731,
LOC103861531, LOC103852155, LOC103840299, LOC103832434, LOC103858829, LOC103849879, LOC103837273, LOC103839355, LOC103849238, LOC103844897, LOC103846614, LOC103839103, LOC103873036, LOC103855350, LOC103838518, LOC103856230, LOC103844191, LOC103867140, LOC103862338, LOC103841305, LOC103870466, LOC103872809, LOC103855785, LOC103862360, LOC103869099,
LOC103831604, LOC103854532, LOC103849532, LOC103830507, LOC103839160, LOC103841124, LOC103841056, LOC103866930, LOC103844775, LOC103839133, LOC103846943, LOC103855430, LOC103868586, LOC103843573, LOC103857200, LOC103869630, LOC103834210, LOC103866530, LOC103831378, LOC103842122, LOC103865009, LOC103863870, LOC103841209, LOC103873783, LOC103872692,
LOC103853101, LOC103865869, LOC103840487, LOC103860729, LOC103867121, LOC103867740, LOC103851886, LOC103861843, LOC103835677, LOC103855980, LOC103829480, LOC103845780, LOC103868712, LOC103855282, LOC103852103, LOC103845296, LOC103874537, LOC103870998, LOC103855658, LOC103856894, LOC103860498, LOC103829982, LOC103855742, LOC103855813, LOC103842113,
LOC103847172, LOC103854391, LOC103865978, LOC103836824, LOC103856538, LOC103836823, LOC103865241, LOC103871841, LOC103861616, LOC103871869, LOC103859319, LOC103853431, LOC103849619, LOC103849461, LOC103856282, LOC103838577, LOC103831450, LOC103844983, LOC103863444, LOC103860926, LOC103853168, LOC103854373, TRNAL-AAG, LOC103868691, LOC103847596,
LOC103838528, LOC103833513, LOC103830769, LOC103871884, LOC103849651, LOC103840496, LOC103839921, LOC103833694, LOC103828511, LOC103830472, LOC103851763, LOC103840142, LOC103845857, LOC103835737, LOC103869422, LOC103827834, LOC103865144, LOC103866605, LOC103866366, LOC103853205, LOC103869826, LOC103849734, LOC103850178, LOC103859099, LOC103856301,
LOC103847770, LOC103847153, LOC103830564, LOC103862463, LOC103831163, LOC103835090, LOC103846755, LOC103855649, LOC103869579, LOC103833111, LOC103862396, LOC103861735, LOC103873511, LOC103850051, LOC103835858, LOC103866884, LOC103840386, LOC103861663, LOC103844234, LOC103845976, LOC103830154, LOC103838698, LOC103828683, LOC103865214, LOC103834281,
LOC103875021, LOC103864974, LOC103860868, LOC103836470, LOC103835898, LOC103836607, LOC103830224, LOC103847430, LOC103864661, LOC103850532, LOC103848201, LOC103855351, LOC103856545, LOC103866952, LOC103870574, LOC103858598, LOC103850882, LOC103863513, LOC103872429, LOC103861572, LOC103855723, LOC103863741, LOC103845262, LOC103863287, LOC103862766,
LOC103840721, LOC103829683, LOC103858881, LOC103843723, LOC103831309, LOC103861109, LOC103874203, LOC103847289, LOC103831827, LOC103861341, TRNAQ-UUG, LOC103840656, LOC103861516, LOC103844017, LOC103846307, LOC103870162, LOC103828088, LOC103846147, LOC103856895, LOC103864083, LOC103873071, LOC103874050, LOC103847506, LOC103842366, LOC103862344,
LOC103857186, LOC103843576, LOC103865487, LOC103871410, LOC103830026, LOC103839362, LOC103859649, LOC103836471, LOC103873188, LOC103853300, LOC103845234, LOC103863505, LOC103846630, LOC103869281, LOC103855253, LOC103863570, LOC103863707, LOC103847641, LOC103837116, LOC103855721, LOC103843387, LOC103873958, LOC103855623, LOC103869945, LOC103855915,
LOC103852099, LOC103863183, LOC103830044, LOC103863988, LOC103865176, LOC103846527, LOC103841921, LOC103872355, LOC103870852, LOC103856605, LOC103841159, LOC103862487, LOC103874301, LOC103854618, LOC103835392, LOC103859435, LOC103867170, LOC103874998, LOC103874974, LOC103867300, LOC103831311, LOC103870534, LOC103834674, LOC103873799, LOC103871895,
LOC103856224, LOC103866932, LOC103854963, LOC103860280, LOC103838146, LOC103827664, LOC103858862, LOC103856956, LOC103835488, LOC103845788, LOC103863555, LOC103853074, LOC103846425, LOC103832161, LOC103875218, LOC103835531, LOC103841017, LOC103850070, LOC103847526, LOC103847274, LOC103853087, LOC103833892, LOC103868644, LOC103853104, LOC103833763,
LOC103843844, LOC103873294, TRNAW-CCA, LOC103842296, LOC103853797, LOC103857742, LOC103872730, LOC103829847, LOC103849469, LOC103845591, LOC103832099, LOC103851078, LOC103859535, LOC103861224, LOC103869002, LOC103874686, LOC103847691, LOC103858684, LOC103847921, LOC103843314, LOC103855884, LOC103867684, LOC103853307, LOC103845632, LOC103869034,
LOC103837605, LOC103859895, LOC103838724, LOC103831885, LOC103829308, LOC103839445, LOC103857567, LOC103873295, LOC103828895, LOC103844958, LOC103874709, LOC103870724, LOC103831068, LOC103862334, LOC103862219, LOC103868194, LOC103869861, LOC103858051, LOC103846649, LOC103844616, LOC103841515, LOC103837031, LOC103871535, LOC103864977, LOC103854445,
LOC103828784, LOC103830606, LOC103857400, LOC103831424, LOC103847333, LOC103855335, LOC103862902, LOC103843405, LOC103859415, LOC103831784, LOC103866893, LOC103859222, LOC103861051, LOC103842678, LOC103858636, LOC103874692, LOC103848836, LOC103859785, LOC103869273, LOC103852184, LOC103834302, LOC103859839, LOC103848743, LOC103840834, LOC103846627,
LOC103872719, LOC103874728, LOC103853796, LOC103833424, LOC103828912, LOC103829357, LOC103864856, LOC103871260, LOC103864335, LOC103838368, LOC103831592, LOC103830179, LOC103874244, LOC103833507, LOC103855804, LOC103873529, LOC103851092, LOC103857365, LOC103847142, LOC103866360, LOC103870640, LOC103839226, LOC103856078, LOC103862044, LOC103855809,
LOC103875401, LOC103834920, LOC103855982, LOC103861819, LOC103835461, LOC103851608, LOC103842210, LOC103857437, LOC103840151, LOC103865464, LOC103839885, LOC103833150, LOC103840000, LOC103856184, LOC103845437, LOC103850736, LOC103835035, LOC103863108, LOC103869929, LOC103857040, LOC103845931, LOC103861567, LOC103836152, LOC103869937, LOC103830311,
LOC103870597, LOC103865490, LOC103875173, LOC103874631, LOC103872455, LOC103829432, LOC103847505, LOC103829605, LOC103864981, LOC103859080, LOC103830972, LOC103830340, LOC103831447, LOC103866347, LOC103868027, LOC103834190, LOC103828580, LOC103869595, LOC103856402, LOC103859542, LOC103249159, LOC103871935, LOC103870505, LOC103855762, LOC103865723,
LOC103835696, LOC103850279, LOC103845748, LOC103865324, LOC103866405, LOC103871009, LOC103840207, LOC103834845, LOC103852211, LOC103827913, LOC103856851, LOC103872601, LOC103835300, LOC103837510, LOC103837396, LOC103861536, LOC103868817, LOC103872717, LOC103875329, LOC103832307, LOC103829741, LOC103870012, LOC103852219, LOC103872766, LOC103873058,
LOC103846435, LOC103862778, LOC103842082, LOC103836130, LOC103855687, LOC103869863, LOC103851843, LOC103853592, LOC103832666, LOC103841744, LOC103841089, LOC103845249, LOC103850191, LOC103830054, LOC103855058, LOC103846844, LOC103839348, LOC103838331, LOC103866667, LOC103844344, LOC103840190, LOC103859901, LOC103862220, LOC103873105, LOC103831799,
LOC103865693, LOC103855772, LOC103835784, LOC103865628, LOC103851944, LOC103836812, LOC103851313, LOC103845056, LOC103846655, LOC103829423, LOC103830990, LOC103848421, LOC103872774, LOC103871066, LOC103843493, LOC103858074, LOC103860939, LOC103854220, LOC103848623, LOC103831337, LOC103863779, LOC103834828, LOC103851896, LOC103838517, LOC103870783,
LOC103863404, LOC103862185, LOC103836218, LOC103861600, LOC103845058, LOC103860321, LOC103830379, LOC103831141, LOC103833168, LOC103866153, LOC103837279, LOC103868708, LOC103843485, LOC103830278, LOC103856631, LOC103859061, LOC103857465, LOC103843058, LOC103874364, LOC103865914, LOC103831914, LOC103836225, LOC103872604, LOC103871511, LOC103860275,
LOC103873801, LOC103859624, LOC103851535, LOC103861864, LOC103867620, LOC103859561, LOC103859792, LOC103855586, LOC103845936, LOC103831639, LOC103852849, LOC103859631, LOC103850305, LOC103830799, LOC103844093, LOC103874914, LOC103841592, LOC103857824, LOC103860649, LOC103862971, LOC103839286, LOC103846020, LOC103835317, LOC103866775, LOC103870948,
LOC103857429, LOC103847585, LOC103858699, LOC103851718, LOC103829768, LOC103828657, LOC103865203, LOC103841134, LOC103850327, LOC103850942, LOC103837347, LOC103850713, LOC103859642, LOC103842120, LOC103850721, LOC103845233, LOC103854888, LOC103846878, LOC103848177, LOC103848924, LOC103828057, LOC103875396, LOC103855753, LOC103857844, LOC103844806,
LOC103831254, LOC103831975, LOC103830155, LOC103831343, LOC103872653, LOC103855477, LOC103867703, TRNAY-GUA, LOC103831978, LOC103844170, LOC103846936, LOC103875018, LOC103868405, LOC103866399, LOC103868623, LOC103869461, LOC103866149, LOC103875264, LOC103827665, LOC103872077, LOC103857740, LOC103852804, LOC103841014, LOC103848481, LOC103832097,
LOC103830814, LOC103842858, MIR164A, LOC103835872, LOC103871496, LOC103845706, LOC103841913, LOC103865773, LOC103841001, LOC103852293, LOC103874973, LOC103831324, LOC103868841, LOC103869425, LOC103830378, LOC103851014, LOC103852802, LOC103850874, LOC103841019, LOC103829324, LOC103838501, LOC103870976, LOC103861927, LOC103841776, LOC103874409,
LOC103834271, LOC103835203, LOC103872849, LOC103861896, LOC103832921, LOC103865105, LOC103860923, LOC103847407, LOC103832500, LOC103857466, LOC103855989, LOC103870830, LOC103872797, LOC103844467, LOC103827782, LOC103848830, LOC103839304, LOC103862707, LOC103857820, LOC103829848, LOC103866498, LOC103872169, LOC103843332, LOC103863228, LOC103874499,
LOC103845461, LOC103845677, LOC103874121, LOC103845593, LOC103869404, LOC103866047, LOC103861617, LOC103865864, LOC103851842, LOC103831294, LOC103846840, LOC103846847, LOC103847726, LOC103834372, LOC103872470, LOC103840157, LOC103844832, LOC103862757, LOC103870190, LOC103852554, LOC103855362, LOC103827964, LOC103841968, LOC103841544, LOC103865701,
LOC103874511, LOC103842762, LOC103867144, LOC103848457, LOC103857877, LOC103870580, LOC103836155, LOC103844730, LOC103851595, LOC103859882, LOC103832421, LOC103850774, LOC103853124, LOC103851016, LOC103874276, LOC103872343, LOC103869679, LOC103848595, LOC103829778, LOC103841161, LOC103872419, LOC103866679, LOC103830660, LOC103829781, LOC103833348,
LOC103869847, LOC103854975, LOC103835826, LOC103858984, LOC103864267, LOC103833326, LOC103867094, LOC103837593, LOC103834365, LOC103833886, LOC103857623, LOC103859178, LOC103869167, LOC103830838, LOC103834930, LOC103847913, LOC103842007, LOC103862872, LOC103868563, LOC103842130, LOC103855154, LOC103833543, LOC103854135, LOC103872798, LOC103858089,
LOC103858395, LOC103836557, LOC103857339, LOC103872602, LOC103835836, LOC103863244, LOC103828122, LOC103870518, LOC103842620, LOC103847184, LOC103861846, LOC103867608, LOC103849863, LOC103860172, LOC103841893, LOC103843464, LOC103842343, LOC103873844, LOC103851098, LOC103846723, LOC103860833, LOC103874275, LOC103846305, LOC103867483, LOC103865339,
LOC103835827, LOC103847283, LOC103842634, LOC103845811, LOC103832142, LOC103850864, LOC103833406, LOC103830987, LOC103832686, LOC103874264, LOC103828621, LOC103838215, LOC103857774, LOC103855584, LOC103873613, LOC103865709, LOC103861001, LOC103868128, LOC103842104, LOC103875448, LOC103828767, LOC103842339, LOC103836951, LOC103829906, LOC103864185,
LOC103848475, LOC103864243, LOC103832499, LOC103832073, LOC103846024, LOC103834903, LOC103848747, LOC103860763, LOC103831735, LOC103858785, LOC103834204, LOC103838862, LOC103868945, LOC103865215, LOC103853726, LOC103850994, LOC103859291, LOC103863453, LOC103861346, LOC103838467, LOC103844165, LOC103835521, LOC103840718, LOC103846603, LOC103873192,
LOC103865585, LOC103854371, LOC103832216, LOC103856194, LOC103857139, LOC103855100, LOC103862501, LOC103829536, LOC103829409, LOC103863494, LOC103842693, LOC103842665, LOC103849359, LOC103844423, LOC103874745, LOC103855882, LOC103840550, LOC103835807, LOC103839361, LOC103872605, LOC103860466, LOC103865221, LOC103852433, LOC103865722, LOC103842946,
LOC103854252, LOC103860195, LOC103860681, LOC103865152, LOC103859148, LOC103853031, LOC103873785, LOC103837395, LOC103839776, LOC103838559, LOC103841890, LOC103852306, LOC103864110, LOC103829705, LOC103864580, LOC103841722, LOC103846381, LOC103869026, LOC103858650, LOC103872247, LOC103850484, LOC103857017, LOC103869908, LOC103835201, LOC103871513,
TRNAS-AGA, LOC103842428, LOC103855435, LOC103838129, LOC103833642, LOC103836425, LOC103831594, LOC103850463, LOC103872465, LOC103830385, LOC103854108, LOC103872747, LOC103858072, LOC103860864, LOC103867637, LOC103861842, LOC103845539, LOC103869087, LOC103838074, LOC103839232, LOC103870351, LOC103843428, LOC103842039, LOC103838839, LOC103837384,
LOC103848195, LOC103874797, LOC103858941, LOC103835646, LOC103828594, LOC103864245, LOC103846397, LOC103846300, LOC103847431, LOC103866565, LOC103862753, LOC103861808, LOC103837839, LOC103853135, LOC103838427, LOC103866916, LOC103850602, LOC103828945, LOC103853695, LOC103843919, LOC103850030, LOC103873275, LOC103840606, LOC103830509, LOC103838353,
LOC103874296, LOC103854311, LOC103844623, LOC103873775, LOC103872735, LOC103850565, LOC103844152, LOC103868025, LOC103842601, LOC103829652, LOC103840070, LOC103831569, LOC103863384, LOC103848015, LOC103873999, LOC103859883, LOC103827691, LOC103843881, LOC103829699, LOC103870722, TRNAL-UAG, LOC103850519, LOC103839227, LOC103844673, LOC103845922,
LOC103827977, LOC103828763, LOC103835804, LOC103857976, LOC103837607, LOC103862019, LOC103833329, LOC103864045, LOC103834892, LOC103834105, LOC103868648, LOC103827953, LOC103839004, LOC103829097, LOC103859345, LOC103856390, LOC103834635, LOC103846957, LOC103874909, LOC103833346, LOC103843120
